Organism: Deinococcus gobiensis I-0. Proteins placed by automatic annotation (unreviewed entries).

Sub-pathway: D-alanine from L-alanine
Step 1 of 1: alanine racemase (EC 5.1.1.1). Genes: alr (DGo_CA2193, H8GZ02)
  L-alanine = D-alanine [RHEA:20249]

Pathway: D-alanine biosynthesis (amino-acid biosynthesis) in Deinococcus gobiensis I-0.
